One subsystem of Psteckii (Penicillium-GEMs), a genome-scale metabolic model of Penicillium steckii: 4 reactions.
The model file names no subsystems; reactions are grouped by the subsystem or pathway that their identifiers have in BiGG, VMH, KEGG or MetaCyc, so a group may be only a fragment of its pathway.

1. no name ENZRXN-24325
   geranylfarnesyl diphosphate => diphosphate + stellata-2,6,19-triene  (CCO-CYTOSOL)
   Genes: unknown gene

2. no name ENZRXN-24326
   oxygen + stellata-2,6,19-triene + NADPH + H+ => NADP+ + stellatic alcohol + H2O  (CCO-CYTOSOL)
   Genes: unknown gene

3. no name ENZRXN-24327
   stellatic alcohol + H+ + NADPH + oxygen => stellatic aldehyde + 2 H2O + NADP+  (CCO-CYTOSOL)
   Genes: unknown gene

4. no name ENZRXN-24328
   H+ + stellatic aldehyde + oxygen + NADPH => stellatate + NADP+ + H+ + H2O  (CCO-CYTOSOL)
   Genes: unknown gene

Subsystem: stellatic acid biosynthesis